Organism: Phyllostachys edulis
Source: MapMan bin assignment (PLAZA 5.0)

Genes assigned to this bin (1):
- PH02Gene05226

MapMan bin: RNA processing > RNA modification > methylthiolation > tRNA methylthiotransferase
Identifier: 16.5.6.1
Parent bin: RNA processing > RNA modification > methylthiolation
